Regulon: Prupe.3G252600 targets
Species: Prunus persica
Database: PlantRegMap
Method: promoter motif matches that lie in conserved elements or pass the FunTFBS conservation filter

Targets with a functional binding site (FunTFBS) (82):
Prupe.1G486600, Prupe.8G224800, Prupe.7G256100, Prupe.1G322600, Prupe.4G233800, Prupe.1G544000, Prupe.7G257000, Prupe.6G260900, Prupe.4G013700, Prupe.6G300300, Prupe.1G383000, Prupe.3G186200, Prupe.8G011500, Prupe.2G083600, Prupe.3G226900, Prupe.3G196700, Prupe.3G180400, Prupe.1G310900, Prupe.4G013000, Prupe.1G022800, Prupe.7G068100, Prupe.6G311000, Prupe.3G285200, Prupe.8G256000, Prupe.3G017300,
Prupe.5G154700, Prupe.6G313000, Prupe.3G103600, Prupe.2G277800, Prupe.5G016400, Prupe.4G271800, Prupe.7G154500, Prupe.7G118000, Prupe.3G226700, Prupe.1G305900, Prupe.2G160000, Prupe.4G039800, Prupe.6G143100, Prupe.1G067100, Prupe.3G061800, Prupe.1G319300, Prupe.2G127800, Prupe.5G083900, Prupe.6G163700, Prupe.3G303600, Prupe.7G041600, Prupe.6G319600, Prupe.4G023000, Prupe.6G324800, Prupe.7G267000,
Prupe.2G258200, Prupe.8G111400, Prupe.6G354200, Prupe.3G205000, Prupe.4G037600, Prupe.7G107400, Prupe.2G198500, Prupe.5G017000, Prupe.6G264000, Prupe.7G248500, Prupe.6G023500, Prupe.8G157500, Prupe.6G188400, Prupe.6G042600, Prupe.6G300200, Prupe.1G553900, Prupe.1G527500, Prupe.8G109400, Prupe.5G103200, Prupe.4G249900, Prupe.8G191700, Prupe.1G309900, Prupe.4G178800, Prupe.2G147000, Prupe.6G161500,
Prupe.1G287800, Prupe.5G117800, Prupe.2G178800, Prupe.4G143600, Prupe.5G082200, Prupe.6G225300, Prupe.4G050800

Targets with a motif in a conserved element (153):
Prupe.4G210100, Prupe.1G530300, Prupe.3G042400, Prupe.1G391500, Prupe.7G014500, Prupe.7G240700, Prupe.5G111000, Prupe.8G083100, Prupe.4G066200, Prupe.2G281900, Prupe.1G056900, Prupe.4G242400, Prupe.4G090200, Prupe.4G067300, Prupe.2G011300, Prupe.8G091900, Prupe.8G172500, Prupe.3G166500, Prupe.7G157800, Prupe.1G289600, Prupe.8G211500, Prupe.8G201300, Prupe.1G490600, Prupe.6G004100, Prupe.1G431000,
Prupe.7G101500, Prupe.4G064700, Prupe.5G070200, Prupe.7G226500, Prupe.3G063300, Prupe.7G175100, Prupe.3G131700, Prupe.2G200400, Prupe.7G127000, Prupe.2G288100, Prupe.5G166200, Prupe.1G491700, Prupe.4G171200, Prupe.1G454300, Prupe.I005500, Prupe.4G088200, Prupe.3G269700, Prupe.5G143600, Prupe.7G074100, Prupe.7G153700, Prupe.8G216800, Prupe.1G161900, Prupe.1G216500, Prupe.8G180900, Prupe.7G194600,
Prupe.2G131700, Prupe.2G214300, Prupe.5G131900, Prupe.8G048700, Prupe.1G522800, Prupe.4G047100, Prupe.4G120400, Prupe.7G220600, Prupe.8G057700, Prupe.6G188100, Prupe.5G064400, Prupe.1G513800, Prupe.7G167000, Prupe.1G034300, Prupe.8G172400, Prupe.3G261800, Prupe.1G341000, Prupe.5G228600, Prupe.1G190900, Prupe.4G197600, Prupe.1G367000, Prupe.7G109500, Prupe.2G308700, Prupe.7G144400, Prupe.7G262600,
Prupe.3G016900, Prupe.5G093200, Prupe.1G136700, Prupe.6G256200, Prupe.5G039600, Prupe.3G223500, Prupe.1G373300, Prupe.8G043500, Prupe.3G206700, Prupe.6G355600, Prupe.4G254900, Prupe.4G079700, Prupe.6G340600, Prupe.3G307600, Prupe.4G187100, Prupe.6G179300, Prupe.4G055200, Prupe.8G197700, Prupe.6G258400, Prupe.7G063500, Prupe.8G193100, Prupe.3G103700, Prupe.2G321900, Prupe.4G019200, Prupe.7G120600,
Prupe.6G264600, Prupe.4G038900, Prupe.3G293200, Prupe.8G165600, Prupe.1G555100, Prupe.5G146500, Prupe.7G154700, Prupe.1G528100, Prupe.6G145500, Prupe.6G327600, Prupe.1G247100, Prupe.4G116700, Prupe.1G122700, Prupe.5G173100, Prupe.7G090600, Prupe.8G106300, Prupe.6G213200, Prupe.8G189800, Prupe.5G114100, Prupe.8G007700, Prupe.3G050200, Prupe.5G029900, Prupe.8G253300, Prupe.7G133200, Prupe.1G081700,
Prupe.4G102200, Prupe.4G147900, Prupe.5G178300, Prupe.3G220000, Prupe.1G580600, Prupe.2G317700, Prupe.3G155600, Prupe.7G166200, Prupe.3G258700, Prupe.3G285000, Prupe.2G239500, Prupe.2G326000, Prupe.7G231100, Prupe.6G179100, Prupe.7G165000, Prupe.6G182400, Prupe.3G106200, Prupe.8G137900, Prupe.6G239700, Prupe.6G092600, Prupe.5G195100, Prupe.3G276100, Prupe.7G074000, Prupe.2G321800, Prupe.1G049200,
Prupe.6G085200, Prupe.7G237500, Prupe.8G197800
